Organism: Thermaerobacter subterraneus DSM 13965. Proteins placed by automatic annotation (unreviewed entries).

Sub-pathway: isocitrate from oxaloacetate
Step 1 of 2: citrate synthase (unknown stereospecificity) (EC 2.3.3.16); citrate (Si)-synthase (EC 2.3.3.1). Genes: ThesuDRAFT_00928 (K6Q2F4), ThesuDRAFT_01574 (K6Q3X6)
  oxaloacetate + acetyl-CoA + H2O = citrate + CoA + H(+) [RHEA:16845]
Step 2 of 2: aconitate hydratase (EC 4.2.1.3). Genes: ThesuDRAFT_01180 (K6Q2J1)
  citrate = D-threo-isocitrate [RHEA:10336]

Sub-pathway: succinate from succinyl-CoA (ligase route)
Step 1 of 1: succinate--CoA ligase (ADP-forming) (EC 6.2.1.5); succinate--CoA ligase (GDP-forming) (EC 6.2.1.4). Genes: sucC (ThesuDRAFT_01610, K6P467), sucD (ThesuDRAFT_01611, K6QFM8)
  succinate + ATP + CoA = succinyl-CoA + ADP + phosphate [RHEA:17661]
  GTP + succinate + CoA = succinyl-CoA + GDP + phosphate [RHEA:22120]

Sub-pathway: fumarate from succinate (eukaryal route)
Step 1 of 1: succinate dehydrogenase (EC 1.3.5.1). Genes: ThesuDRAFT_00389 (K6Q181)
  a quinone + succinate = fumarate + a quinol [RHEA:40523]

Sub-pathway: (S)-malate from fumarate
Step 1 of 1: fumarate hydratase (EC 4.2.1.2). Genes: fumC (ThesuDRAFT_01213, K6QEX6)
  (S)-malate = fumarate + H2O [RHEA:12460]

Pathway: tricarboxylic acid cycle (carbohydrate metabolism) in Thermaerobacter subterraneus DSM 13965.
